Pathway: Protein export - Pseudarthrobacter quantipunctorum
KEGG pathway pqa03060
Organism: Pseudarthrobacter quantipunctorum (Prokaryotes > Bacteria > Actinomycetota > Pseudarthrobacter)
Derived from the reference map by orthology, which does not show that the pathway is active here.
Only part of this genome's gene assignments is listed here.
Class: Genetic Information Processing > Folding, sorting and degradation

Genes:
  arsA (WHH00_01850): arsenite/tail-anchored protein-transporting ATPase [K01551; EC 7.3.2.7, 7.3.-.-]
  ffs (WHH00_15780): signal recognition particle 4.5S RNA [K01983]
  secA (WHH00_06240): preprotein translocase subunit SecA [K03070; EC 7.4.2.8]
  secE (WHH00_04895): preprotein translocase subunit SecE [K03073]
  secF (WHH00_08590): preprotein translocase subunit SecF [K03074]
  secG (WHH00_09625): preprotein translocase subunit SecG [K03075]
  secY (WHH00_05090): preprotein translocase subunit SecY [K03076]
  lepB (WHH00_07370): signal peptidase I [K03100; EC 3.4.21.89]
  lepB (WHH00_07375): signal peptidase I [K03100; EC 3.4.21.89]
  lspA (WHH00_11045): signal peptidase II [K03101; EC 3.4.23.36]
  ffh (WHH00_07315): signal recognition particle subunit SRP54 [K03106; EC 3.6.5.4]
  ftsY (WHH00_07290): fused signal recognition particle receptor [K03110]
  tatA (WHH00_09150): sec-independent protein translocase protein TatA [K03116]
  tatC (WHH00_09145): sec-independent protein translocase protein TatC [K03118]
  yajC (WHH00_08580): preprotein translocase subunit YajC [K03210]
  yidC (WHH00_18535): YidC/Oxa1 family membrane protein insertase [K03217]
